Hexose metabolism in Pomacea canaliculata

Class: Carbohydrate metabolism. Proteins placed by automatic annotation (unreviewed entries).

Member: aldose 1-epimerase (EC 5.1.3.3). Genes: C0Q70_13673 (A0A2T7NXV9)
  alpha-D-glucose = beta-D-glucose [RHEA:10264]
  alpha-D-galactose = beta-D-galactose [RHEA:28675]
Member: hexokinase (EC 2.7.1.1); glucokinase (EC 2.7.1.2). Genes: C0Q70_10114 (A0A2T7PBQ0)
  D-glucose + ATP = D-glucose 6-phosphate + ADP + H(+) [RHEA:17825]
  a D-hexose + ATP = a D-hexose 6-phosphate + ADP + H(+) [RHEA:22740]
  D-fructose + ATP = D-fructose 6-phosphate + ADP + H(+) [RHEA:16125]
Member: hexokinase (EC 2.7.1.1); glucokinase (EC 2.7.1.2). Genes: C0Q70_10113 (A0A2T7PBP9)
  D-glucose + ATP = D-glucose 6-phosphate + ADP + H(+) [RHEA:17825]
  a D-hexose + ATP = a D-hexose 6-phosphate + ADP + H(+) [RHEA:22740]
  D-fructose + ATP = D-fructose 6-phosphate + ADP + H(+) [RHEA:16125]
  D-mannose + ATP = D-mannose 6-phosphate + ADP + H(+) [RHEA:11028]
